A KEGG organism pathway
Organism: Streptomyces dangxiongensis (Prokaryotes > Bacteria > Actinomycetota > Streptomyces)
Genes are placed on KEGG's reference pathway by orthology. The organism may not use every step.

[Reaction sequence 1 (genes listed for only part of it)]
Step 1: Geranylgeranyl diphosphate => Prephytoene diphosphate. 2 Geranylgeranyl diphosphate <=> Diphosphate + Prephytoene diphosphate (R02065, EC 2.5.1.32). Catalysed by 15-cis-phytoene synthase: D9753_01900, hpnD (D9753_05130), D9753_25085.
Step 2: Prephytoene diphosphate => 15-cis-Phytoene. Prephytoene diphosphate <=> Diphosphate + 15-cis-Phytoene (R04218, EC 2.5.1.32). Catalysed by 15-cis-phytoene synthase: D9753_01900, hpnD, D9753_25085.
Step 3: 15-cis-Phytoene => 15,9'-dicis-Phytofluene. Reaction R09653. No gene is listed for this step.
Step 4: 15,9'-dicis-Phytofluene => 9,15,9'-tricis-zeta-Carotene. Reaction R09654. No gene is listed for this step.
Step 5: 9,15,9'-tricis-zeta-Carotene => 9,9'-dicis-zeta-Carotene. Reaction R09655. No gene is listed for this step.
Step 6: 9,9'-dicis-zeta-Carotene => 7,9,9'-tricis-Neurosporene. Reaction R09656. No gene is listed for this step.
Step 7: 7,9,9'-tricis-Neurosporene => 7,9,7',9'-tetracis-Lycopene. Reaction R09658. No gene is listed for this step.
Step 8: 7,9,7',9'-tetracis-Lycopene => Lycopene. Reaction R07512. No gene is listed for this step.
Step 9: From the product of step 2: 15-cis-Phytoene => all-trans-Phytofluene. 15-cis-Phytoene + Acceptor <=> all-trans-Phytofluene + Reduced acceptor (R09692, EC 1.3.99.28, 1.3.99.29, 1.3.99.31). Catalysed by phytoene desaturase: crtI (D9753_01895).
Step 10: all-trans-Phytofluene => all-trans-zeta-Carotene. all-trans-Phytofluene + Acceptor <=> all-trans-zeta-Carotene + Reduced acceptor (R04787, EC 1.3.99.28, 1.3.99.29, 1.3.99.31). Catalysed by phytoene desaturase: crtI.
Step 11: all-trans-zeta-Carotene => all-trans-Neurosporene. all-trans-zeta-Carotene + Reduced acceptor + Oxygen <=> all-trans-Neurosporene + 2 H2O + Acceptor (R04798, EC 1.3.99.26, 1.3.99.28, 1.3.99.31). Catalysed by phytoene desaturase: crtI.
Step 12: all-trans-Neurosporene => Lycopene. all-trans-Neurosporene + Reduced acceptor + Oxygen <=> Lycopene + Acceptor + 2 H2O (R04800, EC 1.3.99.26, 1.3.99.31). Catalysed by phytoene desaturase: crtI.

[Reaction sequence 2 (genes listed for only part of it)]
Step 1: Lycopene <=> gamma-Carotene (R05341, EC 5.5.1.19). Catalysed by lycopene beta-cyclase: D9753_01885.
Step 2: gamma-Carotene <=> beta-Carotene (R03824, EC 5.5.1.19). Catalysed by lycopene beta-cyclase: D9753_01885.
Step 3: beta-Carotene => beta-Cryptoxanthin. Reaction R07558. No gene is listed for this step.
Step 4: beta-Cryptoxanthin => Zeaxanthin. Reaction R07559. No gene is listed for this step.

[Further reactions]
delta-Carotene <=> alpha-Carotene (R06962, EC 5.5.1.19). Catalysed by lycopene beta-cyclase: D9753_01885.
Prephytoene diphosphate => 15-cis-Phytoene. Prephytoene diphosphate <=> all-trans-Phytoene + Diphosphate (R07270, EC 2.5.1.32). Catalysed by 15-cis-phytoene synthase: D9753_01900, hpnD, D9753_25085.
all-trans-Neurosporene <=> beta-Zeacarotene (R04801, EC 5.5.1.19). Catalysed by lycopene beta-cyclase: D9753_01885.
beta-Zeacarotene <=> 7,8-Dihydro-beta-carotene (R07856, EC 5.5.1.19). Catalysed by lycopene beta-cyclase: D9753_01885.
gamma-Carotene => Chlorobactene. gamma-Carotene + 2 Acceptor <=> Chlorobactene + 2 Reduced acceptor (R07541, EC 1.3.99.39). Catalysed by carotenoid phi-ring synthase / carotenoid chi-ring synthase: D9753_01875.
beta-Carotene => beta-Isorenieratene. beta-Carotene + 2 Acceptor <=> beta-Isorenieratene + 2 Reduced acceptor (R07857, EC 1.3.99.39). Catalysed by carotenoid phi-ring synthase / carotenoid chi-ring synthase: D9753_01875.
beta-Isorenieratene => Isorenieratene. beta-Isorenieratene + 2 Acceptor <=> Isorenieratene + 2 Reduced acceptor (R07858, EC 1.3.99.39). Catalysed by carotenoid phi-ring synthase / carotenoid chi-ring synthase: D9753_01875.

The pathway described above: Carotenoid biosynthesis - Streptomyces dangxiongensis
KEGG pathway sdd00906
Class: Metabolism > Metabolism of terpenoids and polyketides

[Modules complete in this genome]
Lycopene biosynthesis, geranylgeranyl-PP => lycopene (M00097)
